One subsystem of Path2Models BMID000000142248, a genome-scale metabolic model of Dehalobacter sp. DCA: 1 reaction and 4 genes.
The model assigns no subsystems; reactions are grouped by the KEGG pathway of their KEGG reaction, so a group may be only a fragment of its pathway. Arrows are two-way because the pipeline did not curate directions.

- H(+) + malonyl-CoA(5-) + ADP + phosphate <=> acetyl-CoA(4-) + ATP + bicarbonate in the intracellular. Acetyl-CoA:carbon-dioxide ligase (ADP-forming) (EC 6.4.1.2), encoded by DHBDCA_p2705 or DHBDCA_p2706 or DHBDCA_p2707 or DHBDCA_p2709.

Genes: DHBDCA_p2705, DHBDCA_p2706, DHBDCA_p2707, DHBDCA_p2709

Subsystem: Tetracycline biosynthesis